Organism: Zostera marina
Source: MapMan bin assignment (PLAZA 5.0)

Genes assigned to this bin (1):
- Zosma05g12030

MapMan bin: Cell cycle organisation > DNA replication > initiation > GINS DNA replication fork maintenance complex > component PSF3
Identifier: 13.2.2.5.3
Parent bin: Cell cycle organisation > DNA replication > initiation > GINS DNA replication fork maintenance complex
